AGORA2 Bacillus licheniformis ERR2230161: Glycine, serine, alanine, and threonine metabolism
Organism: Bacillus licheniformis ERR2230161
22 reactions and 25 genes.

- L-aspartate + ATP => 4-Phospho-L-aspartate + ADP in the cytosol. aspartate kinase, irreversible, encoded by ERR2230161.contigs.RAST.CDS.563 or ERR2230161.contigs.RAST.CDS.3980 or ERR2230161.contigs.RAST.CDS.3440.
- L-Aspartate 4-semialdehyde + NADP+ + phosphate <=> 4-Phospho-L-aspartate + H+ + NADPH in the cytosol. aspartate-semialdehyde dehydrogenase (EC 1.2.1.11), encoded by ERR2230161.contigs.RAST.CDS.3439. MetaNetX MNXR832.
- betaine aldehyde + H2O + NAD+ => glycine betaine + 2 H+ + NADH in the cytosol. betaine-aldehyde dehydrogenase (EC 1.2.1.8), encoded by ERR2230161.contigs.RAST.CDS.2361. Rhea 15308; KEGG R02565; MetaNetX MNXR96237.
- betaine aldehyde + H2O + NADP+ => glycine betaine + 2 H+ + NADPH in the cytosol. betaine-aldehyde dehydrogenase (EC 1.2.1.8), encoded by ERR2230161.contigs.RAST.CDS.2361. Rhea 30070; KEGG R02566; MetaNetX MNXR96238.
- L-homoserine + NAD+ <=> L-Aspartate 4-semialdehyde + H+ + NADH in the cytosol. homoserine dehydrogenase (NADH) (EC 1.1.1.3), encoded by ERR2230161.contigs.RAST.CDS.2216. MetaNetX MNXR3044.
- L-homoserine + NADP+ <=> L-Aspartate 4-semialdehyde + H+ + NADPH in the cytosol. homoserine dehydrogenase (NADPH) (EC 1.1.1.3), encoded by ERR2230161.contigs.RAST.CDS.2216. MetaNetX MNXR3045.
- ATP + L-homoserine => ADP + H+ + O-phosphonato-L-homoserine(2-) in the cytosol. homoserine kinase (EC 2.7.1.39), encoded by ERR2230161.contigs.RAST.CDS.2218. Rhea 13988; KEGG R01771; MetaNetX MNXR100737.
- H2O + O-phosphonato-L-homoserine(2-) => phosphate + L-threonine in the cytosol. Threonine Synthase (EC 4.2.3.1), encoded by ERR2230161.contigs.RAST.CDS.2217 or ERR2230161.contigs.RAST.CDS.3732. KEGG R01466; MetaNetX MNXR104846.
- NAD+ + L-threonine => L-2-amino-3-oxobutanoic acid + H+ + NADH in the cytosol. L-threonine dehydrogenase (EC 1.1.1.103), encoded by ERR2230161.contigs.RAST.CDS.3463. MetaNetX MNXR69968.
- Acetyl-CoA + Glycine <=> L-2-amino-3-oxobutanoic acid + CoA in the cytosol. glycine C-acetyltransferase (EC 2.3.1.29), encoded by ERR2230161.contigs.RAST.CDS.3464. MetaNetX MNXR69171.
- L-threonine => 2-Oxobutanoate + Ammonium in the cytosol. L-Threonine Deaminase (EC 4.3.1.19), encoded by ERR2230161.contigs.RAST.CDS.2073. KEGG R00996; MetaNetX MNXR104714.
- 3-Phospho-D-glycerate + NAD+ <=> 3-phosphonatooxypyruvate(3-) + H+ + NADH in the cytosol. 3-Phospho-D-glycerateNAD+ 2-oxidoreductase (EC 1.1.1.95), encoded by ERR2230161.contigs.RAST.CDS.4584 or ERR2230161.contigs.RAST.CDS.48 or ERR2230161.contigs.RAST.CDS.4102. MetaNetX MNXR4184.
- 3-phosphonatooxypyruvate(3-) + L-glutamate => 2-Oxoglutarate + O-Phospho-L-serine in the cytosol. Phosphoserine Transaminase (EC 2.6.1.52), encoded by ERR2230161.contigs.RAST.CDS.2692. Rhea 14332; KEGG R04173; MetaNetX MNXR103225.
- H2O + O-Phospho-L-serine => phosphate + L-serine in the cytosol. Phosphoserine Phosphatase (L-Serine) (EC 3.1.3.3), encoded by ERR2230161.contigs.RAST.CDS.1345. Rhea 21211; KEGG R00582; MetaNetX MNXR103260.
- L-serine + 5,6,7,8-Tetrahydrofolate => Glycine + H2O + 5,10-Methylenetetrahydrofolate in the cytosol. glycine hydroxymethyltransferase, encoded by ERR2230161.contigs.RAST.CDS.4452.
- Glycine + H+ + Lipoylprotein => S-Aminomethyldihydrolipoylprotein + CO2 in the cytosol. glycine-cleavage complex (EC 1.4.4.2), encoded by ERR2230161.contigs.RAST.CDS.3577 or ERR2230161.contigs.RAST.CDS.3578. MetaNetX MNXR55549.
- S-Aminomethyldihydrolipoylprotein + 5,6,7,8-Tetrahydrofolate => Dihydrolipolprotein + 5,10-Methylenetetrahydrofolate + Ammonium in the cytosol. glycine cleavage complex (EC 2.1.2.10), encoded by ERR2230161.contigs.RAST.CDS.842 and ERR2230161.contigs.RAST.CDS.3579. MetaNetX MNXR82977.
- Dihydrolipolprotein + NAD+ => H+ + Lipoylprotein + NADH in the cytosol. glycine-cleavage complex (EC 1.8.1.4), encoded by (ERR2230161.contigs.RAST.CDS.842 and unknown gene) or (ERR2230161.contigs.RAST.CDS.3577 and ERR2230161.contigs.RAST.CDS.842 and ERR2230161.contigs.RAST.CDS.3578). MetaNetX MNXR2572.
- Pyruvate + L-serine <=> L-alanine + 3-hydroxypyruvate in the cytosol. serine-pyruvate aminotransferase (EC 2.6.1.51), encoded by ERR2230161.contigs.RAST.CDS.810 and ERR2230161.contigs.RAST.CDS.810. KEGG R00585; MetaNetX MNXR104504.
- H+ + 3-hydroxypyruvate + NADH <=> D-glycerate + NAD+ in the cytosol. glycerate dehydrogenase (EC 1.1.1.29), encoded by ERR2230161.contigs.RAST.CDS.4213 or ERR2230161.contigs.RAST.CDS.2215. MetaNetX MNXR2769.
- H+ + 3-hydroxypyruvate + NADPH <=> D-glycerate + NADP+ in the cytosol. Glycerate dehydrogenase (NADP) (EC 1.1.1.79, 1.1.1.81), encoded by ERR2230161.contigs.RAST.CDS.4213 or ERR2230161.contigs.RAST.CDS.2215. MetaNetX MNXR3016.
- H2O + D-O-Phosphoserine => phosphate + D-serine in the cytosol. phosphoserine phosphatase (d_Serine) (EC 3.1.3.3), encoded by ERR2230161.contigs.RAST.CDS.1345. MetaNetX MNXR4485.